Nitrate reduction (assimilation) in Pseudarthrobacter equi

Class: Nitrogen metabolism. Proteins placed by automatic annotation (unreviewed entries).

Member: assimilatory sulfite reductase (ferredoxin) (EC 1.8.7.1). Genes: SAMN04489743_1623 (A0A1H1XFF6)
  hydrogen sulfide + 6 oxidized [2Fe-2S]-[ferredoxin] + 3 H2O = sulfite + 6 reduced [2Fe-2S]-[ferredoxin] + 7 H(+) [RHEA:23132]
